IMP biosynthesis via de novo pathway in Methyloceanibacter superfactus

Class: Purine metabolism. Proteins placed by automatic annotation (unreviewed entries).

Sub-pathway: N(1)-(5-phospho-D-ribosyl)glycinamide from 5-phospho-alpha-D-ribose 1-diphosphate
Step 1 of 2: amidophosphoribosyltransferase (EC 2.4.2.14). Genes: purF (AUC69_14610, A0A1E3VSV6)
  5-phospho-beta-D-ribosylamine + L-glutamate + diphosphate = 5-phospho-alpha-D-ribose 1-diphosphate + L-glutamine + H2O [RHEA:14905]
Step 2 of 2: phosphoribosylamine--glycine ligase (EC 6.3.4.13). Genes: purD (AUC69_01435, A0A1E3VW95)
  5-phospho-beta-D-ribosylamine + glycine + ATP = N(1)-(5-phospho-beta-D-ribosyl)glycinamide + ADP + phosphate + H(+) [RHEA:17453]

Sub-pathway: N(2)-formyl-N(1)-(5-phospho-D-ribosyl)glycinamide from N(1)-(5-phospho-D-ribosyl)glycinamide (10-formyl THF route)
Step 1 of 1: phosphoribosylglycinamide formyltransferase 1 (EC 2.1.2.2). Genes: purN (AUC69_02900, A0A1E3VMN5)
  N(1)-(5-phospho-beta-D-ribosyl)glycinamide + (6R)-10-formyltetrahydrofolate = N(2)-formyl-N(1)-(5-phospho-beta-D-ribosyl)glycinamide + (6S)-5,6,7,8-tetrahydrofolate + H(+) [RHEA:15053]

Sub-pathway: 5-amino-1-(5-phospho-D-ribosyl)imidazole from N(2)-formyl-N(1)-(5-phospho-D-ribosyl)glycinamide
Step 1 of 2: phosphoribosylformylglycinamidine synthase (EC 6.3.5.3). Genes: purL (AUC69_13460, A0A1E3VU97)
  N(2)-formyl-N(1)-(5-phospho-beta-D-ribosyl)glycinamide + L-glutamine + ATP + H2O = 2-formamido-N(1)-(5-O-phospho-beta-D-ribosyl)acetamidine + L-glutamate + ADP + phosphate + H(+) [RHEA:17129]
Step 1 of 2: phosphoribosylformylglycinamidine synthase (EC 6.3.5.3); glutaminase (EC 3.5.1.2). Genes: purQ (AUC69_13455, A0A1E3VUA3)
  N(2)-formyl-N(1)-(5-phospho-beta-D-ribosyl)glycinamide + L-glutamine + ATP + H2O = 2-formamido-N(1)-(5-O-phospho-beta-D-ribosyl)acetamidine + L-glutamate + ADP + phosphate + H(+) [RHEA:17129]
  L-glutamine + H2O = L-glutamate + NH4(+) [RHEA:15889]

Sub-pathway: 5-amino-1-(5-phospho-D-ribosyl)imidazole-4-carboxylate from 5-amino-1-(5-phospho-D-ribosyl)imidazole (N5-CAIR route)
Step 1 of 2: 5-(carboxyamino)imidazole ribonucleotide synthase (EC 6.3.4.18). Genes: purK (AUC69_13900, A0A1E3VTT0)
  5-amino-1-(5-phospho-beta-D-ribosyl)imidazole + hydrogencarbonate + ATP = 5-carboxyamino-1-(5-phospho-D-ribosyl)imidazole + ADP + phosphate + 2 H(+) [RHEA:19317]
Step 2 of 2: 5-(carboxyamino)imidazole ribonucleotide mutase (EC 5.4.99.18). Genes: purE (AUC69_13905, A0A1E3VT44)
  5-carboxyamino-1-(5-phospho-D-ribosyl)imidazole + H(+) = 5-amino-1-(5-phospho-D-ribosyl)imidazole-4-carboxylate [RHEA:13193]

Sub-pathway: 5-amino-1-(5-phospho-D-ribosyl)imidazole-4-carboxamide from 5-amino-1-(5-phospho-D-ribosyl)imidazole-4-carboxylate
Step 1 of 2: phosphoribosylaminoimidazolesuccinocarboxamide synthase (EC 6.3.2.6). Genes: purC (AUC69_13445, A0A1E3VV04)
  5-amino-1-(5-phospho-D-ribosyl)imidazole-4-carboxylate + L-aspartate + ATP = (2S)-2-[5-amino-1-(5-phospho-beta-D-ribosyl)imidazole-4-carboxamido]succinate + ADP + phosphate + 2 H(+) [RHEA:22628]
Step 2 of 2: adenylosuccinate lyase (EC 4.3.2.2). Genes: AUC69_13425 (A0A1E3VUA1)
  N(6)-(1,2-dicarboxyethyl)-AMP = fumarate + AMP [RHEA:16853]
  (2S)-2-[5-amino-1-(5-phospho-beta-D-ribosyl)imidazole-4-carboxamido]succinate = 5-amino-1-(5-phospho-beta-D-ribosyl)imidazole-4-carboxamide + fumarate [RHEA:23920]
